# Protein modification > lipidation > glycophosphatidylinositol (GPI) anchor addition > GPI transamidase complex > component PIG-K

Organism: Brassica rapa
Source: MapMan bin assignment (PLAZA 5.0)

Genes assigned to this bin (2):
- BraA06t23775Z
- BraA09t41921Z

Identifier: 18.3.4.2.1
Parent bin: Protein modification > lipidation > glycophosphatidylinositol (GPI) anchor addition > GPI transamidase complex
